MapMan bin: RNA biosynthesis > RNA polymerase II-dependent transcription > transcription elongation > TFIIs transcription elongation factor
Species: Secale cereale
Database: MapMan bin assignment (PLAZA 5.0)
Identifier: 15.3.5.6
Parent bin: RNA biosynthesis > RNA polymerase II-dependent transcription > transcription elongation

Genes assigned to this bin (3):
- GWHGASIY003764
- GWHGASIY010692
- GWHGASIY029690
